Secondary Metabolites: Threonine Biosynthesis from Aspartate (PW463692)

Organism: Prevotella pallens ATCC 700821
Category: Metabolic
Propagated by homology from PW000976

Summary:
The biosynthesis of threonine starts with L-aspartic acid being phosphorylated by an ATP driven Aspartate kinase resulting in an a release of an ADP and an L-aspartyl-4-phosphate. This compound interacts with a hydrogen ion through an NADPH driven aspartate semialdehyde dehydrogenase resulting in the release of a phosphate, an NADP and a L-aspartate-semialdehyde.The latter compound interacts with a hydrogen ion through a NADPH driven aspartate kinase / homoserine dehydrogenase resulting in the release of an NADP and a L-homoserine. L-homoserine is phosphorylated through an ATP driven homoserine kinase resulting in the release of an ADP, a hydrogen ion and a O-phosphohomoserine. The latter compound then interacts with a water molecule threonine synthase resulting in the release of a phosphate and an L-threonine.

Reactions among these elements:
1. L-Aspartate-semialdehyde + Pyruvic acid <=> 2 Water + L-2,3-Dihydrodipicolinate; catalyst: 4-hydroxy-tetrahydrodipicolinate synthase
2. L-Aspartate-semialdehyde + Phosphate + NADP <= L-Aspartyl-4-phosphate + NADPH + Hydrogen Ion; catalyst: Aspartate-semialdehyde dehydrogenase

Proteins:
Aspartokinase; Aspartate-semialdehyde dehydrogenase; 4-diphosphocytidyl-2-C-methyl-D-erythritol kinase; DNA primase; 4-hydroxy-tetrahydrodipicolinate synthase

Genes in the diagram:
lysC2, asd, ispE, HMPREF9144_1826, dapA

Compounds and other labels in the diagram:
Adenosine diphosphate; Adenosine triphosphate; Aspartate; DNA primase; Hydrogen Ion; L-2,3-Dihydrodipicolinate; L-Aspartate-semialdehyde; L-Aspartic acid; L-Aspartyl-4-phosphate; L-Homoserine; L-Threonine; NADP; NADPH; O-Phosphohomoserine; Phosphate; Pyruvic acid; Water